# Inositol phosphate metabolism - Bradyrhizobium elkanii
KEGG pathway bel00562
Organism: Bradyrhizobium elkanii (Prokaryotes > Bacteria > Alphaproteobacteria > Bradyrhizobium)
Derived from the reference map by orthology, which does not show that the pathway is active here.
Class: Metabolism > Carbohydrate metabolism

## Reactions
  1D-myo-Inositol 3-phosphate => myo-Inositol. 1D-myo-Inositol 3-phosphate + H2O <=> myo-Inositol + Orthophosphate (R01187, EC 3.1.3.25). Catalysed by myo-inositol-1(or 4)-monophosphatase: BE61_83240, suhB (BE61_86450).
  1-Phosphatidyl-D-myo-inositol => Inositol 1-phosphate. 1-Phosphatidyl-D-myo-inositol + H2O <=> Inositol 1-phosphate + 1,2-Diacyl-sn-glycerol (R03332, EC 3.1.4.3). Catalysed by phospholipase C: BE61_49380.
  Inositol 1-phosphate => myo-Inositol. Inositol 1-phosphate + H2O <=> myo-Inositol + Orthophosphate (R01185, EC 3.1.3.25). Catalysed by myo-inositol-1(or 4)-monophosphatase: BE61_83240, suhB.
  3-Oxopropanoate => Acetyl-CoA. 3-Oxopropanoate + CoA + NAD+ <=> Acetyl-CoA + CO2 + NADH + H+ (R00705, EC 1.2.1.18, 1.2.1.27). Catalysed by malonate-semialdehyde dehydrogenase (acetylating) / methylmalonate-semialdehyde dehydrogenase: BE61_31080, BE61_63000.
  3-Oxopropanoate => Acetyl-CoA. 3-Oxopropanoate + CoA + NADP+ <=> Acetyl-CoA + CO2 + NADPH + H+ (R00706, EC 1.2.1.18). Catalysed by malonate-semialdehyde dehydrogenase (acetylating) / methylmalonate-semialdehyde dehydrogenase: BE61_31080, BE61_63000.
  Glycerone phosphate => D-Glyceraldehyde 3-phosphate. D-Glyceraldehyde 3-phosphate <=> Glycerone phosphate (R01015, EC 5.3.1.1). Catalysed by triosephosphate isomerase (TIM): tpiA (BE61_54710).
  myo-Inositol 4-phosphate => myo-Inositol. myo-Inositol 4-phosphate + H2O <=> myo-Inositol + Orthophosphate (R01186, EC 3.1.3.25). Catalysed by myo-inositol-1(or 4)-monophosphatase: BE61_83240, suhB.
